Organism: Candidatus Endomicrobium trichonymphae Rs-D17, genome GCF_000146025.2 (Other_Bacteria); 2 of 3 orthologous groups of one pathway present.

- ThrB, Homoserine kinase (COG0083; EC 2.7.1.39): H0I88_RS05550 (WP_015423737.1, 305 aa)
  L-homoserine + ATP = O-phospho-L-homoserine + ADP + H(+)
- ThrC, Threonine synthase (COG0498; EC 4.2.3.1): H0I88_RS00275 (WP_015423046.1, 354 aa)
  O-phospho-L-homoserine + H2O = L-threonine + phosphate
Not found in this genome: SrkA (COG2334)

Pathway or system: Threonine biosynthesis.
